A KEGG organism pathway
Organism: Dickeya poaceiphila (Prokaryotes > Bacteria > Enterobacteria > Dickeya)
The steps and any description are KEGG's general ones. This genome's genes are matched to them by orthology.

Reactions:
Daidzin => Daidzein. Daidzin + H2O <=> Daidzein + beta-D-Glucose (R13051, EC 3.2.1.21). Catalysed by beta-glucosidase: Dpoa569_002278, bglX (Dpoa569_002237).
Genistin => Genistein. Genistin + H2O <=> Genistein + beta-D-Glucose (R13052, EC 3.2.1.21). Catalysed by beta-glucosidase: Dpoa569_002278, bglX.
Isoquercitrin => Quercetin. Isoquercitrin + H2O <=> Quercetin + beta-D-Glucose (R13065, EC 3.2.1.21). Catalysed by beta-glucosidase: Dpoa569_002278, bglX.
Naringenin 7-O-beta-D-glucoside => Naringenin. Naringenin 7-O-beta-D-glucoside + H2O <=> Naringenin + beta-D-Glucose (R13081, EC 3.2.1.21). Catalysed by beta-glucosidase: Dpoa569_002278, bglX.

Name of this pathway: Degradation of flavonoids - Dickeya poaceiphila
KEGG pathway dic00946
Class: Metabolism > Biosynthesis of other secondary metabolites

Flavonoids are polyphenolic compounds with the C6-C3-C6 skeleton structure. Natural flavonoids, including their O-glycoside and C-glycoside forms, are synthesized as plant secondary metabolites and thus ubiquitously found in foods of plant origin. Because of the potential health benefits of dietary flavonoids, there has been much interest in characterizing the involvement of gut microbiome and identifying key metabolites and their interactions. For example, equol metabolized from soy products is known to have estrogenic activity.
